Glutathione metabolism - Chitinophaga caeni
KEGG pathway cbae00480
Organism: Chitinophaga caeni (Prokaryotes > Bacteria > Bacteroidota > Chitinophaga)
Genes are placed on KEGG's reference pathway by orthology. The organism may not use every step.
Class: Metabolism > Metabolism of other amino acids

Reactions:
  L-Glutamate => gamma-L-Glutamyl-L-cysteine. ATP + L-Glutamate + L-Cysteine <=> ADP + Orthophosphate + gamma-L-Glutamyl-L-cysteine (R00894, EC 6.3.2.2). Catalysed by glutamate---cysteine ligase / carboxylate-amine ligase: COR50_13460.
  Glutathione => Glutathione disulfide. Hydrogen peroxide + 2 Glutathione <=> Glutathione disulfide + 2 H2O (R00274, EC 1.11.1.9). Catalysed by glutathione peroxidase: COR50_05900.
  Glutathione => Cys-Gly + L-Glutamate. Glutathione + H2O <=> Cys-Gly + L-Glutamate (R00494, EC 3.4.19.13). Catalysed by gamma-glutamyltranspeptidase / glutathione hydrolase: COR50_12590, ggt (COR50_13515).
  Cys-Gly => Glycine + L-Cysteine. Cys-Gly + H2O <=> L-Cysteine + Glycine (R00899, EC 3.4.11.2). Catalysed by aminopeptidase N: COR50_08575.
  Glutathione + L-Amino acid => (5-L-Glutamyl)-L-amino acid + Cys-Gly. Glutathione + L-Amino acid <=> Cys-Gly + (5-L-Glutamyl)-L-amino acid (R01262, EC 2.3.2.2). Catalysed by gamma-glutamyltranspeptidase / glutathione hydrolase: COR50_12590, ggt.
  R-S-Glutathione => R-S-Cysteinylglycine + L-Glutamate. R-S-Glutathione + H2O <=> R-S-Cysteinylglycine + L-Glutamate (R03916, EC 2.3.2.2). Catalysed by gamma-glutamyltranspeptidase / glutathione hydrolase: COR50_12590, ggt.
  R-S-Cysteinylglycine => S-Substituted L-cysteine + Glycine. R-S-Cysteinylglycine + H2O <=> S-Substituted L-cysteine + Glycine (R04951, EC 3.4.11.2). Catalysed by aminopeptidase N: COR50_08575.
  NADP+ => NADPH. Isocitrate + NADP+ <=> 2-Oxoglutarate + CO2 + NADPH + H+ (R00267, EC 1.1.1.42). Catalysed by isocitrate dehydrogenase: COR50_21860, COR50_21865.
  NADP+ => NADPH. 6-Phospho-D-gluconate + NADP+ <=> D-Ribulose 5-phosphate + CO2 + NADPH + H+ (R01528, EC 1.1.1.44). Catalysed by 6-phosphogluconate dehydrogenase: COR50_01055.
  NADP+ => NADPH. beta-D-Glucose 6-phosphate + NADP+ <=> D-Glucono-1,5-lactone 6-phosphate + NADPH + H+ (R02736, EC 1.1.1.363, 1.1.1.49). Catalysed by glucose-6-phosphate 1-dehydrogenase: zwf (COR50_01050).
